Bradi2g58390 targets
Brachypodium distachyon, PlantRegMap

Method: promoter motif matches that lie in conserved elements or pass the FunTFBS conservation filter

Targets with a functional binding site (FunTFBS) (14):
Bradi3g52427, Bradi2g60210, Bradi2g62380, Bradi3g47290, Bradi3g21030, Bradi2g49767, Bradi1g74750, Bradi1g45510, Bradi2g43420, Bradi4g27736, Bradi1g69790, Bradi2g55160, Bradi3g04598, Bradi4g14937

Targets with a motif in a conserved element (111):
Bradi1g02535, Bradi1g02740, Bradi1g03440, Bradi1g03977, Bradi1g05390, Bradi1g06691, Bradi1g06695, Bradi1g10380, Bradi1g15360, Bradi1g16810, Bradi1g18426, Bradi1g27290, Bradi1g29097, Bradi1g34210, Bradi1g36585, Bradi1g36907, Bradi1g49245, Bradi1g49713, Bradi1g53380, Bradi1g67310, Bradi1g68730, Bradi1g69307, Bradi1g69821, Bradi1g72130, Bradi1g73120,
Bradi1g73127, Bradi1g74055, Bradi1g74740, Bradi1g77217, Bradi2g01795, Bradi2g02070, Bradi2g04810, Bradi2g05545, Bradi2g05794, Bradi2g06370, Bradi2g07281, Bradi2g08950, Bradi2g12857, Bradi2g13650, Bradi2g14650, Bradi2g17337, Bradi2g23445, Bradi2g27170, Bradi2g27263, Bradi2g42490, Bradi2g48010, Bradi2g50260, Bradi2g51684, Bradi2g53289, Bradi2g53297,
Bradi2g53770, Bradi2g54704, Bradi2g55980, Bradi2g56740, Bradi2g57090, Bradi2g58475, Bradi2g61955, Bradi2g62122, Bradi2g62620, Bradi3g08815, Bradi3g09160, Bradi3g13117, Bradi3g14917, Bradi3g15580, Bradi3g17596, Bradi3g18607, Bradi3g19020, Bradi3g22032, Bradi3g27900, Bradi3g29000, Bradi3g32241, Bradi3g33160, Bradi3g34240, Bradi3g34720, Bradi3g37175,
Bradi3g43352, Bradi3g50120, Bradi3g52020, Bradi3g52960, Bradi3g53660, Bradi3g54690, Bradi3g58640, Bradi3g60316, Bradi4g01610, Bradi4g04680, Bradi4g07410, Bradi4g08040, Bradi4g09243, Bradi4g12360, Bradi4g16687, Bradi4g19641, Bradi4g23340, Bradi4g29660, Bradi4g30750, Bradi4g33110, Bradi4g33155, Bradi4g35850, Bradi4g37030, Bradi5g04120, Bradi5g09690,
Bradi5g12212, Bradi5g12220, Bradi5g16900, Bradi5g17760, Bradi5g19710, Bradi5g19850, Bradi5g20051, Bradi5g23544, Bradi5g24080, Bradi5g26965, Bradi5g26983
